Folate Metabolism in Polaribacter dokdonensis DSW 5
Subsystem of EMBL GEMs Polaribacter dokdonensis DSW 5, a genome-scale metabolic model of Polaribacter dokdonensis DSW 5. It holds 8 reactions and 4 genes.
The model file names no subsystems; reactions are grouped by the subsystem or pathway that their identifiers have in BiGG, VMH, KEGG or MetaCyc, so a group may be only a fragment of its pathway.

1. Dihydrofolate reductase (DHFOR2)
   7,8-Dihydrofolate + NADP+ <=> NADPH + Folate  (cytosol)
   Genes: WP_053973245.1

2. Glycolaldehyde dehydrogenase (GCALDD), EC 1.2.1.21
   Glycolaldehyde + H2O + NAD+ => Glycolate + 2 H+ + NADH  (cytosol)

3. Methylenetetrahydrofolate dehydrogenase (NADP) (MTHFD), EC 1.5.1.5
   5,10-Methylenetetrahydrofolate + NADP+ <=> 5,10-Methenyltetrahydrofolate + NADPH  (cytosol)
   Genes: WP_053974541.1

4. Methenyltetrahydrofolate cyclohydrolase (MTHFC), EC 3.5.4.9
   H2O + 5,10-Methenyltetrahydrofolate <=> 10-Formyltetrahydrofolate + H+  (cytosol)
   Genes: WP_053974541.1

5. Formyltetrahydrofolate deformylase (FTHFD), EC 3.5.1.10
   10-Formyltetrahydrofolate + H2O => Formate + H+ + 5,6,7,8-Tetrahydrofolate  (cytosol)
   Genes: WP_053975078.1

6. Formate-tetrahydrofolate ligase (FTHFLi), EC 6.3.4.3
   ATP + Formate + 5,6,7,8-Tetrahydrofolate => 10-Formyltetrahydrofolate + ADP + Phosphate  (cytosol)
   Genes: WP_053974541.1

7. Tetrahydrofolate aminomethyltransferase (THFAT), EC 2.1.2.10
   H2O + 5,10-Methenyltetrahydrofolate => 5-Formyltetrahydrofolate + H+  (cytosol)
   Genes: WP_053974894.1

8. Aminomethyltransferase (FOMETRi), EC 2.1.2.10
   5-Formyltetrahydrofolate + H+ => H2O + 5,10-Methenyltetrahydrofolate  (cytosol)